Organism: Claviceps purpurea 20.1. Proteins placed by automatic annotation (unreviewed entries).

Other members. Genes: CPUR_05060 (M1WFT3)

Pathway: pyridoxal 5'-phosphate salvage (cofactor metabolism) in Claviceps purpurea 20.1.
